Organism: Drosophila melanogaster

Ligands in cell-cell communication lists:
1. BthD (Selenoprotein BthD): listed by FlyPhoneDB2; other; low rank; prediction

Receptor: GlcAT-S
Protein name: Galactosylgalactosylxylosylprotein 3-beta-glucuronosyltransferase S